Organism: Acetobacterium woodii DSM 1030. Proteins placed by automatic annotation (unreviewed entries).

Member: phosphate propanoyltransferase (EC 2.3.1.222). Genes: pduL1 (Awo_c13200, H6LEK1), pduL2 (Awo_c25830, H6LEP7)
  propanoyl-CoA + phosphate = propanoyl phosphate + CoA [RHEA:28046]

Pathway: 1,2-propanediol degradation (polyol metabolism) in Acetobacterium woodii DSM 1030.
